# Purine metabolism - Sporomusa rhizae
KEGG pathway srha00230
Organism: Sporomusa rhizae (Prokaryotes > Bacteria > other Bacillota > Sporomusa)
The steps and any description are KEGG's general ones. This genome's genes are matched to them by orthology.
Only part of this genome's gene assignments is listed here.
Class: Metabolism > Nucleotide metabolism

Reactions:
- 2-(Formamido)-N1-(5'-phosphoribosyl)acetamidine => Aminoimidazole ribotide. ATP + 2-(Formamido)-N1-(5'-phosphoribosyl)acetamidine <=> ADP + Orthophosphate + Aminoimidazole ribotide (R04208, EC 6.3.3.1). Catalysed by phosphoribosylformylglycinamidine cyclo-ligase: purM (SRRS_17590).
- IMP => Inosine. IMP + H2O <=> Inosine + Orthophosphate (R01126, EC 3.1.3.5). Catalysed by 5'-nucleotidase: SRRS_37890.
- AMP => Adenosine. AMP + H2O <=> Adenosine + Orthophosphate (R00183, EC 3.1.3.5). Catalysed by 5'-nucleotidase: SRRS_37890.
- GMP => Guanosine. GMP + H2O <=> Guanosine + Orthophosphate (R01227, EC 3.1.3.5). Catalysed by 5'-nucleotidase: SRRS_37890.
- D-Ribose 5-phosphate => 5-Phospho-alpha-D-ribose 1-diphosphate. ATP + D-Ribose 5-phosphate <=> AMP + 5-Phospho-alpha-D-ribose 1-diphosphate (R01049, EC 2.7.6.1). Catalysed by ribose-phosphate pyrophosphokinase: prs (SRRS_02780).
- dAMP <=> Deoxyadenosine. dAMP + H2O <=> Deoxyadenosine + Orthophosphate (R02088, EC 3.1.3.5). Catalysed by 5'-nucleotidase: SRRS_37890.
- Xanthosine 5'-phosphate => Xanthosine. Xanthosine 5'-phosphate + H2O <=> Xanthosine + Orthophosphate (R02719, EC 3.1.3.5). Catalysed by 5'-nucleotidase: SRRS_37890.
- dGMP <=> Deoxyguanosine. dGMP + H2O <=> Deoxyguanosine + Orthophosphate (R01968, EC 3.1.3.5). Catalysed by 5'-nucleotidase: SRRS_37890.

Modules complete in this genome:
- PRPP biosynthesis, ribose-5P => PRPP (M00005)
